# Starch and sucrose metabolism - Pieris brassicae (large cabbage white)
KEGG pathway pbx00500
Organism: Pieris brassicae (large cabbage white) (Eukaryotes > Animals > Insects > Lepidoptera)
Genes are placed on KEGG's reference pathway by orthology. The organism may not use every step.
Class: Metabolism > Carbohydrate metabolism

Glycogen degradation, glycogen => glucose-6P (module M00855, complete in this genome):
1) Starch => D-Glucose 1-phosphate. Starch + Orthophosphate <=> Amylose + D-Glucose 1-phosphate (R02111, EC 2.4.1.1). Catalysed by glycogen phosphorylase: Glyp (123714062); glycogen debranching enzyme: 123712640.
2) D-Glucose 1-phosphate <=> D-Glucose 6-phosphate (R08639, EC 5.4.2.2). Catalysed by phosphoglucomutase: Pgm1 (123713384).

Glycogen biosynthesis, glucose-1P => glycogen/starch (module M00854, partly present):
1) D-Glucose 1-phosphate => UDP-glucose. UTP + D-Glucose 1-phosphate <=> Diphosphate + UDP-glucose (R00289, EC 2.7.7.9). Catalysed by UTP--glucose-1-phosphate uridylyltransferase: UGP (123710445).
2) UDP-glucose => Amylose. UDP-glucose + Amylose <=> UDP + Amylose (R00292, EC 2.4.1.11). Catalysed by glycogen synthase: GlyS (123717458).
3) From the substrate of step 1: D-Glucose 1-phosphate => ADP-glucose. Reaction R00948. No gene is listed for this step.
4) ADP-glucose => Amylose. Reaction R02421. No gene is listed for this step.
5) Amylose <=> Starch (R02110, EC 2.4.1.18). Catalysed by 1,4-alpha-glucan branching enzyme: AGBE (123712982).

Further reactions:
D-Glucose => D-Glucose 6-phosphate. ATP + D-Glucose <=> ADP + D-Glucose 6-phosphate (R00299, EC 2.7.1.1). Catalysed by hexokinase: 123710807, Hex-A (123712986), 123719054.
alpha,alpha-Trehalose => D-Glucose. alpha,alpha-Trehalose + H2O <=> 2 D-Glucose (R00010, EC 3.2.1.28). Catalysed by alpha,alpha-trehalase: Treh-2 (123710988), B9d1 (123712512), 123712513.
D-Glucose 6-phosphate <=> D-Fructose 6-phosphate (R00771, EC 5.3.1.9). Catalysed by glucose-6-phosphate isomerase: Pgi (123707633).
UDP-glucose + D-Glucose 6-phosphate => alpha,alpha'-Trehalose 6-phosphate. UDP-glucose + alpha-D-Glucose 6-phosphate <=> UDP + alpha,alpha'-Trehalose 6-phosphate (R02737, EC 2.4.1.15). Catalysed by trehalose 6-phosphate synthase/phosphatase: Tps1 (123720421).
alpha,alpha'-Trehalose 6-phosphate => alpha,alpha-Trehalose. alpha,alpha'-Trehalose 6-phosphate + H2O <=> alpha,alpha-Trehalose + Orthophosphate (R02778, EC 3.1.3.12). Catalysed by trehalose 6-phosphate synthase/phosphatase: Tps1.
Starch <=> Dextrin + Maltose (R02112, EC 3.2.1.1). Catalysed by alpha-amylase: Amy (123709760), 123712798.
Maltose => D-Glucose. Maltose + H2O <=> 2 D-Glucose (R00028, EC 3.2.1.20). Catalysed by alpha-glucosidase: 123707301, 123707302, 123707303, 123708388, 123709115, 123714160, 123714161, 123714162, 123714164; lysosomal alpha-glucosidase: 123709466.
Maltodextrin => Maltose. Maltodextrin + H2O <=> Maltose (R11262, EC 3.2.1.1). Catalysed by alpha-amylase: Amy, 123712798.
Sucrose => D-Glucose + D-Fructose. Sucrose + H2O <=> D-Fructose + D-Glucose (R00801, EC 3.2.1.20). Catalysed by alpha-glucosidase: 123707301, 123707302, 123707303, 123708388, 123709115, 123714160, 123714161, 123714162, 123714164; lysosomal alpha-glucosidase: 123709466.
D-Fructose => D-Fructose 6-phosphate. ATP + D-Fructose <=> ADP + D-Fructose 6-phosphate (R00760, EC 2.7.1.1). Catalysed by hexokinase: 123710807, Hex-A, 123719054.

Other genes on the map:
Pgm2a (123708730): phosphoglucomutase-2 [K15779; EC 5.4.2.2, 5.4.2.7]

Modules complete in this genome:
Glycogen degradation, glycogen => glucose-6P (M00855)
